A KEGG organism pathway
Organism: Lysinibacillus capsici (Prokaryotes > Bacteria > Bacilli > Lysinibacillus)
Derived from the reference map by orthology, which does not show that the pathway is active here.

[Interactions and regulation (reference wiring, genes placed by orthology)]
  ICJ70_00795 [cheA]/ICJ70_19140 [cheA] activates ICJ70_16065 [cheY]/ICJ70_19190 [cheY], ICJ70_19145 [cheB] and ICJ70_20435 [cheV] by phosphorylation.
  ICJ70_19145 [cheB] activates and inhibits ICJ70_00830 [mcp] group (ICJ70_00830 [mcp], ICJ70_00845 [mcp], ICJ70_00850 [mcp], ICJ70_02585 [mcp], ICJ70_02745 [mcp], ICJ70_02750 [mcp], ICJ70_03975 [mcp], ICJ70_03995 [mcp], ICJ70_04080 [mcp], ICJ70_04755 [mcp], ICJ70_08105 [mcp], ICJ70_08560 [mcp], ICJ70_08625 [mcp], ICJ70_09095 [mcp], ICJ70_09100 [mcp], ICJ70_11410 [mcp], ICJ70_11720 [mcp], ICJ70_11730 [mcp], ICJ70_14785 [mcp], ICJ70_16000 [mcp], ICJ70_16005 [mcp], ICJ70_16540 [mcp], ICJ70_18160 [mcp], ICJ70_19590 [mcp], ICJ70_21485 [mcp], ICJ70_22855 [mcp], ICJ70_23400 [mcp], ICJ70_23595 [mcp]) by demethylation.
  ICJ70_00830 [mcp] group activates the complex of ICJ70_09675 [cheW]/ICJ70_19135 [cheW] + ICJ70_00795 [cheA]/ICJ70_19140 [cheA].
  ICJ70_16065 [cheY]/ICJ70_19190 [cheY] acts indirectly on the complex of fliY + fliM + fliG.
  ICJ70_16065 [cheY]/ICJ70_19190 [cheY] dissociates from ICJ70_19130 [cheC].
  ICJ70_19130 [cheC] binds ICJ70_19125 [cheD].
  ICJ70_19125 [cheD] activates ICJ70_00830 [mcp] group.
  The complex of fliY + fliM + fliG acts indirectly on the complex of motA + motB.
  ICJ70_00800 [cheR]/ICJ70_17320 [cheR] activates and inhibits ICJ70_00830 [mcp] group by methylation.
  ICJ70_16650 [cheX] inhibits ICJ70_16065 [cheY]/ICJ70_19190 [cheY] by dephosphorylation.
  fliY inhibits ICJ70_16065 [cheY]/ICJ70_19190 [cheY] by dephosphorylation.

[Genes]
  ICJ70_00830: cache domain-containing protein [K03406]
  ICJ70_00845: methyl-accepting chemotaxis protein [K03406]
  ICJ70_00850: HAMP domain-containing protein [K03406]
  ICJ70_02585: HAMP domain-containing protein [K03406]
  ICJ70_02745: methyl-accepting chemotaxis protein [K03406]
  ICJ70_02750: methyl-accepting chemotaxis protein [K03406]
  ICJ70_03975: methyl-accepting chemotaxis protein [K03406]
  ICJ70_03995: HAMP domain-containing protein [K03406]
  ICJ70_04080: CZB domain-containing protein [K03406]
  ICJ70_04755: HAMP domain-containing protein [K03406]
  ICJ70_08105: methyl-accepting chemotaxis protein [K03406]
  ICJ70_08560: HAMP domain-containing protein [K03406]
  ICJ70_08625: HAMP domain-containing protein [K03406]
  ICJ70_09095: methyl-accepting chemotaxis protein [K03406]
  ICJ70_09100: methyl-accepting chemotaxis protein [K03406]
  ICJ70_11410: hypothetical protein [K03406]
  ICJ70_11720: CZB domain-containing protein [K03406]
  ICJ70_11730: methyl-accepting chemotaxis protein [K03406]
  ICJ70_14785: methyl-accepting chemotaxis protein [K03406]
  ICJ70_16000: methyl-accepting chemotaxis protein [K03406]
  ICJ70_16005: methyl-accepting chemotaxis protein [K03406]
  ICJ70_16540: methyl-accepting chemotaxis protein [K03406]
  ICJ70_18160: methyl-accepting chemotaxis protein [K03406]
  ICJ70_19590: methyl-accepting chemotaxis protein [K03406]
  ICJ70_21485: methyl-accepting chemotaxis protein [K03406]
  ICJ70_22855: chemotaxis protein [K03406]
  ICJ70_23400: HAMP domain-containing protein [K03406]
  ICJ70_23595: methyl-accepting chemotaxis protein [K03406]
  ICJ70_00795: CHASE3 domain-containing protein [K03407; EC 2.7.13.3]
  ICJ70_19140: chemotaxis protein CheA [K03407; EC 2.7.13.3]
  ICJ70_09675: chemotaxis protein CheW [K03408]
  ICJ70_19135: chemotaxis protein CheW [K03408]
  ICJ70_16065: response regulator [K03413]
  ICJ70_19190: response regulator [K03413]
  ICJ70_19130: chemotaxis protein CheC [K03410]
  ICJ70_16650: chemotaxis protein CheX [K03409]
  ICJ70_19145: chemotaxis response regulator protein-glutamate methylesterase [K03412; EC 3.1.1.61, 3.5.1.44]
  ICJ70_20435: chemotaxis protein CheV [K03415]
  ICJ70_19125: chemotaxis protein CheD [K03411; EC 3.5.1.44]
  ICJ70_00800: protein-glutamate O-methyltransferase CheR [K00575; EC 2.1.1.80]
  ICJ70_17320: protein-glutamate O-methyltransferase CheR [K00575; EC 2.1.1.80]
  fliG (ICJ70_19255): flagellar motor switch protein FliG [K02410]
  fliM (ICJ70_19200): flagellar motor switch protein FliM [K02416]
  fliY (ICJ70_19195): flagellar motor switch phosphatase FliY [K02417]
  motA (ICJ70_04180): flagellar motor stator protein MotA [K02556]
  motB (ICJ70_04185): flagellar motor protein MotB [K02557]

Name of this pathway: Bacterial chemotaxis - Lysinibacillus capsici
KEGG pathway lcap02030
Class: Cellular Processes > Cell motility
